Organism: Actinomyces massiliensis F0489. Proteins placed by automatic annotation (unreviewed entries).

Sub-pathway: (R,R)-butane-2,3-diol from pyruvate
Step 2 of 3: acetolactate decarboxylase (EC 4.1.1.5). Genes: budA (HMPREF1318_1306, J0N9V9)
  (2S)-2-acetolactate + H(+) = (R)-acetoin + CO2 [RHEA:21580]

Pathway: (R,R)-butane-2,3-diol biosynthesis (polyol metabolism) in Actinomyces massiliensis F0489.
